Organism: Plasticicumulans acidivorans. Proteins placed by automatic annotation (unreviewed entries).

Member: ethanolamine ammonia-lyase (EC 4.3.1.7). Genes: eutB (C7443_10541, A0A317MUG8), eutC (C7443_10540, A0A317MUI4)
  ethanolamine = acetaldehyde + NH4(+) [RHEA:15313]

Pathway: ethanolamine degradation (amine and polyamine degradation) in Plasticicumulans acidivorans.
